# Protein modification > phosphorylation > protein aspartate phosphatase superfamily > FCP phosphatase families > subcluster E phosphatase

Organism: Spirodela polyrhiza
Source: MapMan bin assignment (MapMan store resource 545)

Genes assigned to this bin (1):
- spipo29g0018000

Identifier: 18.4.26.1.3
Parent bin: Protein modification > phosphorylation > protein aspartate phosphatase superfamily > FCP phosphatase families
